L-lysine biosynthesis via DAP pathway in Sphaerospermopsis reniformis

Class: Amino-acid biosynthesis. Proteins placed by automatic annotation (unreviewed entries).

Sub-pathway: (S)-tetrahydrodipicolinate from L-aspartate
Step 1 of 4: aspartate kinase (EC 2.7.2.4). Genes: SR1949_28370 (A0A479ZYH3)
  L-aspartate + ATP = 4-phospho-L-aspartate + ADP [RHEA:23776]
Step 2 of 4: aspartate-semialdehyde dehydrogenase (EC 1.2.1.11). Genes: asd (SR1949_43820, A0A480A7G3)
  L-aspartate 4-semialdehyde + phosphate + NADP(+) = 4-phospho-L-aspartate + NADPH + H(+) [RHEA:24284]
Step 3 of 4: 4-hydroxy-tetrahydrodipicolinate synthase (EC 4.3.3.7). Genes: dapA (SR1949_43830, A0A480A368)
  L-aspartate 4-semialdehyde + pyruvate = (2S,4S)-4-hydroxy-2,3,4,5-tetrahydrodipicolinate + H2O + H(+) [RHEA:34171]
Step 4 of 4: 4-hydroxy-tetrahydrodipicolinate reductase (EC 1.17.1.8). Genes: dapB (SR1949_10130, A0A479ZWU7)
  (S)-2,3,4,5-tetrahydrodipicolinate + NAD(+) + H2O = (2S,4S)-4-hydroxy-2,3,4,5-tetrahydrodipicolinate + NADH + H(+) [RHEA:35323]
  (S)-2,3,4,5-tetrahydrodipicolinate + NADP(+) + H2O = (2S,4S)-4-hydroxy-2,3,4,5-tetrahydrodipicolinate + NADPH + H(+) [RHEA:35331]

Sub-pathway: LL-2,6-diaminopimelate from (S)-tetrahydrodipicolinate (aminotransferase route)
Step 1 of 1: LL-diaminopimelate aminotransferase (EC 2.6.1.83). Genes: dapL (SR1949_20680, A0A479ZXM9)
  (2S,6S)-2,6-diaminopimelate + 2-oxoglutarate = (S)-2,3,4,5-tetrahydrodipicolinate + L-glutamate + H2O + H(+) [RHEA:23988]

Sub-pathway: DL-2,6-diaminopimelate from LL-2,6-diaminopimelate
Step 1 of 1: diaminopimelate epimerase (EC 5.1.1.7). Genes: dapF (SR1949_38650, A0A480A4J1)
  (2S,6S)-2,6-diaminopimelate = meso-2,6-diaminopimelate [RHEA:15393]

Sub-pathway: L-lysine from DL-2,6-diaminopimelate
Step 1 of 1: diaminopimelate decarboxylase (EC 4.1.1.20). Genes: lysA (SR1949_17780, A0A479ZWS8)
  meso-2,6-diaminopimelate + H(+) = L-lysine + CO2 [RHEA:15101]
